A KEGG organism pathway
Organism: Primulina huaijiensis (Eukaryotes > Plants > Eudicots > African violet family)
Projected from a reference pathway through KEGG orthologs, so not all of it need apply to this organism.
Only part of this genome's gene assignments is listed here.

## Interactions and regulation (reference wiring, genes placed by orthology)
  Key: -> activation, -| inhibition, => induced expression, =| repressed expression, --- binding, -+- dissociation, ..> indirect effect, -/- lost interaction, ... state change.
  140978490 [RAD50] --- 140959725 [MRE11]
  140961980 [BABAM] --- 140961974 [BRE]

## Genes
  140962427: probable polyribonucleotide nucleotidyltransferase 1, chloroplastic isoform X1 [K00962; EC 2.7.7.8]
  140971280: probable polyribonucleotide nucleotidyltransferase 1, chloroplastic [K00962; EC 2.7.7.8]
  140973224: polyribonucleotide nucleotidyltransferase 2, mitochondrial [K00962; EC 2.7.7.8]
  140979870: cell division control protein 2 homolog A [K02206; EC 2.7.11.22]
  140981033: cell division control protein 2 homolog A-like [K02206; EC 2.7.11.22]
  140983790: cell division control protein 2 homolog A-like [K02206; EC 2.7.11.22]
  140990832: DNA replication licensing factor MCM5 [K02209; EC 5.6.2.3]
  140979019: DNA replication licensing factor MCM7-like [K02210; EC 5.6.2.3]
  140981006: DNA replication licensing factor MCM7-like [K02210; EC 5.6.2.3]
  140958530: DNA replication licensing factor MCM4-like [K02212; EC 5.6.2.3]
  140968259: DNA replication licensing factor MCM4-like [K02212; EC 5.6.2.3]
  140975327: DNA polymerase delta catalytic subunit [K02327; EC 2.7.7.7]
  140983626: DNA polymerase delta subunit 2 [K02328]
  140984043: DNA replication licensing factor MCM2 [K02540; EC 5.6.2.3]
  140978621: DNA replication licensing factor MCM3 homolog 2 [K02541; EC 5.6.2.3]
  140958403: DNA replication licensing factor MCM6-like [K02542; EC 5.6.2.3]
  140976918: DNA replication licensing factor MCM6-like [K02542; EC 5.6.2.3]
  140989242: uncharacterized protein isoform X1 [K02830; EC 3.1.11.2]
  140967474: DNA topoisomerase 3-beta isoform X1 [K03165; EC 5.6.2.1]
  140976290: DNA topoisomerase 3-alpha isoform X1 [K03165; EC 5.6.2.1]
  140969701: DNA polymerase delta subunit 3 [K03504]
  140963256: DNA repair protein RAD51 homolog [K04482]
  140967632: serine\/threonine-protein kinase ATM isoform X1 [K04728; EC 2.7.11.1]
  140963137: serine\/threonine-protein kinase ATR isoform X1 [K06640; EC 2.7.11.1]
  140959118: cell cycle checkpoint protein [K06662]
  140977493: replication protein A 70 kDa DNA-binding subunit B-like [K07466]
  140968734: DNA mismatch repair protein MLH1 [K08734]
  140967317: DNA mismatch repair protein MSH6 [K08737]
  140959574: ubiquitin-conjugating enzyme E2 36 isoform X1 [K10580; EC 2.3.2.23]
  140976752: ubiquitin-conjugating enzyme E2 36 [K10580; EC 2.3.2.23]
  140985742: DNA replication ATP-dependent helicase\/nuclease JHS1 isoform X1 [K10742; EC 5.6.2.3, 3.1.-.-]
  140969245: DNA ligase 1-like [K10747; EC 6.5.1.1, 6.5.1.6, 6.5.1.7]
  140959725: double-strand break repair protein MRE11 [K10865]
  140978490: DNA repair protein RAD50 [K10866; EC 3.6.-.-]
  140985590: RAD51-like protein 2 [K10870]
  140984726: DNA repair and recombination protein RAD54 and RAD54-like protein [K10875; EC 5.6.2.-]
  140957459: protein DELETION OF SUV3 SUPPRESSOR 1(I)-like [K10881]
  140967575: protein DELETION OF SUV3 SUPPRESSOR 1(I)-like isoform X1 [K10881]
  140972898: protein DELETION OF SUV3 SUPPRESSOR 1(I)-like [K10881]
  140978405: protein DELETION OF SUV3 SUPPRESSOR 1(I)-like [K10881]
  140975748: HUS1 checkpoint protein [K10903]
  140975779: regulator of telomere elongation helicase 1 homolog [K11136; EC 5.6.2.3]
  140957522: histone H2A variant 1 [K11251]
  140959847: histone H2A [K11251]
  140962133: probable histone H2A variant 3 [K11251]
  140963773: probable histone H2A.1 [K11251]
  140965779: histone H2A-like [K11251]
  140966737: histone H2A.6 [K11251]
  140968297: probable histone H2A variant 3 [K11251]
  140973404: histone H2A variant 1 [K11251]
  140978714: histone H2AX [K11251]
  140979537: histone H2A.2-like [K11251]
  140979920: probable histone H2A variant 3 [K11251]
  140980152: histone H2A.2 [K11251]
  140981389: probable histone H2A variant 3 [K11251]
  140988024: histone H2A.6-like [K11251]
  140991408: probable histone H2A.1 [K11251]
  140973407: histone H1/5 [K11275]
  140961974: BRCA1-A complex subunit BRE [K12173]
  140981351: ATP-dependent DNA helicase pfh1-like [K15255; EC 5.6.2.3]
  140964455: RecQ-mediated genome instability protein 2 [K15365]
  140961980: BRISC and BRCA1-A complex member 1 [K20776]
  140978228: E3 SUMO-protein ligase NSE2 [K22756; EC 2.3.2.-]
  140974509: fidgetin-like protein 1 [K22766; EC 5.6.2.-]
  140973508: structural maintenance of chromosomes protein 5 [K22803]
  140973455: uncharacterized protein isoform X1 [K22817; EC 2.3.2.27]
  140959783: zinc finger SWIM domain-containing protein 7 [K25770]

Name of this pathway: Homologous recombination - Primulina huaijiensis
KEGG pathway phua03440
Class: Genetic Information Processing > Replication and repair

Homologous recombination (HR) is essential for the accurate repair of DNA double-strand breaks (DSBs), potentially lethal lesions. HR takes place in the late S-G2 phase of the cell cycle and involves the generation of a single-stranded region of DNA, followed by strand invasion, formation of a Holliday junction, DNA synthesis using the intact strand as a template, branch migration and resolution. It is investigated that RecA/Rad51 family proteins play a central role. The breast cancer susceptibility protein Brca2 and the RecQ helicase BLM (Bloom syndrome mutated) are tumor suppressors that maintain genome integrity, at least in part, through HR.
